UDP-alpha-D-glucuronate biosynthesis in Taibaiella lutea

Class: Nucleotide-sugar biosynthesis. Proteins placed by automatic annotation (unreviewed entries).

Sub-pathway: UDP-alpha-D-glucuronate from UDP-alpha-D-glucose
Step 1 of 1: UDP-glucose 6-dehydrogenase (EC 1.1.1.22). Genes: F0919_14580 (A0A5M6CF05)
  UDP-alpha-D-glucose + 2 NAD(+) + H2O = UDP-alpha-D-glucuronate + 2 NADH + 3 H(+) [RHEA:23596]
